A KEGG organism pathway
Organism: Spiroplasma eriocheiris (Prokaryotes > Bacteria > Mycoplasmatota > Spiroplasma)
Projected from a reference pathway through KEGG orthologs, so not all of it need apply to this organism.

[Reaction sequence 1 (genes listed for only part of it)]
(1) IMP => Xanthosine 5'-phosphate. IMP + NAD+ + H2O <=> Xanthosine 5'-phosphate + NADH + H+ (R01130, EC 1.1.1.205). Catalysed by IMP dehydrogenase: guaB (SERIO_v1c12380).
(2) Xanthosine 5'-phosphate => GMP. ATP + Xanthosine 5'-phosphate + Ammonia <=> AMP + Diphosphate + GMP (R01230, EC 6.3.5.2). Catalysed by GMP synthase (glutamine-hydrolysing): guaA (SERIO_v1c10310). Alternatively: ATP + Xanthosine 5'-phosphate + L-Glutamine + H2O <=> AMP + Diphosphate + GMP + L-Glutamate (R01231, EC 6.3.5.2). Catalysed by GMP synthase (glutamine-hydrolysing): guaA.
(3) GMP <=> GDP. ATP + GMP <=> ADP + GDP (R00332, EC 2.7.4.8). Catalysed by guanylate kinase: gmk (SERIO_v1c09100).
(4) GDP <=> GTP. Reaction R00330. No gene is listed for this step.

[Reaction sequence 2 (genes listed for only part of it)]
(1) IMP => N6-(1,2-Dicarboxyethyl)-AMP. GTP + IMP + L-Aspartate <=> GDP + Orthophosphate + N6-(1,2-Dicarboxyethyl)-AMP (R01135, EC 6.3.4.4). Catalysed by adenylosuccinate synthase: purA (SERIO_v1c02530).
(2) N6-(1,2-Dicarboxyethyl)-AMP => AMP. N6-(1,2-Dicarboxyethyl)-AMP <=> Fumarate + AMP (R01083, EC 4.3.2.2). Catalysed by adenylosuccinate lyase: purB (SERIO_v1c02540).
(3) AMP <=> ADP. ATP + AMP <=> 2 ADP (R00127, EC 2.7.4.3). Catalysed by adenylate kinase: adk (SERIO_v1c03060).
(4) ADP <=> ATP. Reaction R00331. No gene is listed for this step.

[Further reactions]
1-(5'-Phosphoribosyl)-5-amino-4-(N-succinocarboxamide)-imidazole <=> 1-(5'-Phosphoribosyl)-5-amino-4-imidazolecarboxamide. 1-(5'-Phosphoribosyl)-5-amino-4-(N-succinocarboxamide)-imidazole <=> Fumarate + 1-(5'-Phosphoribosyl)-5-amino-4-imidazolecarboxamide (R04559, EC 4.3.2.2). Catalysed by adenylosuccinate lyase: purB.
Inosine <=> Hypoxanthine. Inosine + Orthophosphate <=> Hypoxanthine + alpha-D-Ribose 1-phosphate (R01863, EC 2.4.2.1). Catalysed by purine-nucleoside phosphorylase: deoD (SERIO_v1c03310).
Guanosine <=> Guanine. Guanosine + Orthophosphate <=> Guanine + alpha-D-Ribose 1-phosphate (R02147, EC 2.4.2.1). Catalysed by purine-nucleoside phosphorylase: deoD.
D-Ribose 5-phosphate => 5-Phospho-alpha-D-ribose 1-diphosphate. ATP + D-Ribose 5-phosphate <=> AMP + 5-Phospho-alpha-D-ribose 1-diphosphate (R01049, EC 2.7.6.1). Catalysed by ribose-phosphate pyrophosphokinase: prs (SERIO_v1c10740).
1-(5'-Phosphoribosyl)-5-amino-4-imidazolecarboxamide <=> 5-Amino-4-imidazolecarboxyamide. 1-(5'-Phosphoribosyl)-5-amino-4-imidazolecarboxamide + Diphosphate <=> 5-Amino-4-imidazolecarboxyamide + 5-Phospho-alpha-D-ribose 1-diphosphate (R04378, EC 2.4.2.7). Catalysed by adenine phosphoribosyltransferase: apt (SERIO_v1c05090).
Hypoxanthine => IMP. IMP + Diphosphate <=> Hypoxanthine + 5-Phospho-alpha-D-ribose 1-diphosphate (R01132, EC 2.4.2.8). Catalysed by hypoxanthine phosphoribosyltransferase: hprT (SERIO_v1c09700), hprT (SERIO_v1c10320).
Adenine <=> Deoxyadenosine. Deoxyadenosine + Orthophosphate <=> Adenine + 2-Deoxy-D-ribose 1-phosphate (R02557, EC 2.4.2.1). Catalysed by purine-nucleoside phosphorylase: deoD.
Deoxyadenosine => dAMP. ATP + Deoxyadenosine <=> ADP + dAMP (R02089, EC 2.7.1.76). Catalysed by deoxyadenosine/deoxycytidine kinase: dck (SERIO_v1c04650).
dAMP <=> dADP. ATP + dAMP <=> ADP + dADP (R01547, EC 2.7.4.3). Catalysed by adenylate kinase: adk.
Deoxyinosine <=> Hypoxanthine. Deoxyinosine + Orthophosphate <=> Hypoxanthine + 2-Deoxy-D-ribose 1-phosphate (R02748, EC 2.4.2.1). Catalysed by purine-nucleoside phosphorylase: deoD.
AMP <=> Adenine. AMP + Diphosphate <=> Adenine + 5-Phospho-alpha-D-ribose 1-diphosphate (R00190, EC 2.4.2.7). Catalysed by adenine phosphoribosyltransferase: apt.
Adenosine <=> Adenine. Adenosine + Orthophosphate <=> Adenine + alpha-D-Ribose 1-phosphate (R01561, EC 2.4.2.1). Catalysed by purine-nucleoside phosphorylase: deoD.
Xanthine => Xanthosine 5'-phosphate. Xanthosine 5'-phosphate + Diphosphate <=> Xanthine + 5-Phospho-alpha-D-ribose 1-diphosphate (R02142, EC 2.4.2.8). Catalysed by hypoxanthine phosphoribosyltransferase: hprT.
Xanthosine <=> Xanthine. Xanthosine + Orthophosphate <=> Xanthine + alpha-D-Ribose 1-phosphate (R02297, EC 2.4.2.1). Catalysed by purine-nucleoside phosphorylase: deoD.
Carbamoyl phosphate => HCO3- + Ammonia. ATP + Ammonia + HCO3- <=> ADP + Carbamoyl phosphate + H2O (R00150, EC 2.7.2.2). Catalysed by carbamate kinase: arcC (SERIO_v1c01970).
ADP => dADP. dADP + Thioredoxin disulfide + H2O <=> Thioredoxin + ADP (R02017, EC 1.17.4.1). Catalysed by ribonucleoside-diphosphate reductase alpha chain: nrdE (SERIO_v1c07840), nrdA (SERIO_v1c03790); ribonucleoside-diphosphate reductase beta chain: nrdF (SERIO_v1c07860).
ATP => dATP. ATP + Formate <=> dATP + CO2 + H2O (R11634, EC 1.1.98.6). Catalysed by ribonucleoside-triphosphate reductase (formate): nrdD (SERIO_v1c01620).
GMP => IMP. IMP + Ammonia + NADP+ <=> GMP + NADPH + H+ (R01134, EC 1.7.1.7). Catalysed by GMP reductase: guaC (SERIO_v1c08160).
Guanine => GMP. GMP + Diphosphate <=> Guanine + 5-Phospho-alpha-D-ribose 1-diphosphate (R01229, EC 2.4.2.8). Catalysed by hypoxanthine phosphoribosyltransferase: hprT.
GDP => dGDP. dGDP + Thioredoxin disulfide + H2O <=> GDP + Thioredoxin (R02019, EC 1.17.4.1). Catalysed by ribonucleoside-diphosphate reductase alpha chain: nrdE, nrdA; ribonucleoside-diphosphate reductase beta chain: nrdF.
dGTP => dGMP. dGTP + H2O <=> dGMP + Diphosphate (R01855, EC 3.6.1.-). Catalysed by XTP/dITP diphosphohydrolase: rdgB (SERIO_v1c07050).
dGMP <=> dGDP. ATP + dGMP <=> ADP + dGDP (R02090, EC 2.7.4.8). Catalysed by guanylate kinase: gmk.
N6-Succino-2-amino-2'-deoxyadenylate => dZMP. N6-Succino-2-amino-2'-deoxyadenylate <=> dZMP + Fumarate (R12851, EC 4.3.2.2). Catalysed by adenylosuccinate lyase: purB.
dZMP => dZDP. dZMP + ATP <=> dZDP + ADP (R12852, EC 2.7.4.8). Catalysed by guanylate kinase: gmk.
Deoxyguanosine <=> Guanine. Deoxyguanosine + Orthophosphate <=> Guanine + 2-Deoxy-D-ribose 1-phosphate (R01969, EC 2.4.2.1). Catalysed by purine-nucleoside phosphorylase: deoD.
GTP => Guanosine 3'-diphosphate 5'-triphosphate. ATP + GTP <=> AMP + Guanosine 3'-diphosphate 5'-triphosphate (R00429, EC 2.7.6.5). Catalysed by GTP diphosphokinase / guanosine-3',5'-bis(diphosphate) 3'-diphosphatase: relA (SERIO_v1c05100).
Guanosine 3',5'-bis(diphosphate) <=> GDP. Guanosine 3',5'-bis(diphosphate) + H2O <=> GDP + Diphosphate (R00336, EC 3.1.7.2). Catalysed by GTP diphosphokinase / guanosine-3',5'-bis(diphosphate) 3'-diphosphatase: relA.
GTP => dGTP. GTP + Formate <=> dGTP + CO2 + H2O (R11633, EC 1.1.98.6). Catalysed by ribonucleoside-triphosphate reductase (formate): nrdD.
ITP => IMP. ITP + H2O <=> IMP + Diphosphate (R00720, EC 3.6.1.66). Catalysed by XTP/dITP diphosphohydrolase: rdgB.
alpha-D-Ribose 1-phosphate <=> D-Ribose 5-phosphate (R01057, EC 5.4.2.2). Catalysed by phosphoglucomutase: manB (SERIO_v1c10250).
XTP => Xanthosine 5'-phosphate. XTP + H2O <=> Xanthosine 5'-phosphate + Diphosphate (R02720, EC 3.6.1.66). Catalysed by XTP/dITP diphosphohydrolase: rdgB.
dITP => 2'-Deoxyinosine 5'-phosphate. dITP + H2O <=> 2'-Deoxyinosine 5'-phosphate + Diphosphate (R03531, EC 3.6.1.66). Catalysed by XTP/dITP diphosphohydrolase: rdgB.
2',3'-Cyclic AMP => 3'-AMP. 2',3'-Cyclic AMP + H2O <=> 3'-AMP (R03537, EC 3.1.4.16). Catalysed by 2',3'-cyclic-nucleotide 2'-phosphodiesterase: ymdB (SERIO_v1c01430).
2',3'-Cyclic GMP => Guanosine 3'-phosphate. 2',3'-Cyclic GMP + H2O <=> Guanosine 3'-phosphate (R05135, EC 3.1.4.16). Catalysed by 2',3'-cyclic-nucleotide 2'-phosphodiesterase: ymdB.

Name of this pathway: Purine metabolism - Spiroplasma eriocheiris
KEGG pathway seri00230
Class: Metabolism > Nucleotide metabolism

[Modules complete in this genome]
PRPP biosynthesis, ribose-5P => PRPP (M00005)
